Organism: Methyloceanibacter methanicus. Proteins placed by automatic annotation (unreviewed entries).

Sub-pathway: protein N(6)-(lipoyl)lysine from octanoyl-[acyl-carrier-protein]
Step 1 of 2: lipoyl(octanoyl) transferase (EC 2.3.1.181). Genes: lipB (AUC68_09690, A0A1E3VYN2)
  octanoyl-[ACP] + L-lysyl-[protein] = N(6)-octanoyl-L-lysyl-[protein] + holo-[ACP] + H(+) [RHEA:17665]
Step 2 of 2: lipoyl synthase (EC 2.8.1.8). Genes: lipA (AUC68_13485, A0A1E3W569)
  [[Fe-S] cluster scaffold protein carrying a second [4Fe-4S](2+) cluster] + N(6)-octanoyl-L-lysyl-[protein] + 2 oxidized [2Fe-2S]-[ferredoxin] + 2 S-adenosyl-L-methionine + 4 H(+) = [[Fe-S] cluster scaffold protein] + N(6)-[(R)-dihydrolipoyl]-L-lysyl-[protein] + 4 Fe(3+) + 2 hydrogen sulfide + 2 5'-deoxyadenosine + 2 L-methionine + 2 reduced [2Fe-2S]-[ferredoxin] [RHEA:16585]

Pathway: protein lipoylation via endogenous pathway (protein modification) in Methyloceanibacter methanicus.
